# Fructose and mannose metabolism - Campylobacter jejuni subsp. jejuni NCTC 11168 = ATCC 700819
KEGG pathway cje00051
Organism: Campylobacter jejuni subsp. jejuni NCTC 11168 = ATCC 700819 (Prokaryotes > Bacteria > Campylobacterota > Campylobacter)
The steps and any description are KEGG's general ones. This genome's genes are matched to them by orthology.
Class: Metabolism > Carbohydrate metabolism

[Reactions]
D-Mannose 6-phosphate <=> D-Mannose 1-phosphate (R01818, EC 5.4.2.8). Catalysed by phosphomannomutase / phosphoglucomutase: Cj1407c.
GDP-4-dehydro-6-deoxy-D-mannose => GDP-L-fucose. GDP-L-fucose + NADP+ <=> GDP-4-dehydro-6-deoxy-D-mannose + NADPH + H+ (R05692, EC 1.1.1.271). Catalysed by GDP-L-fucose synthase: fcl (Cj1428c).
D-Fructose 1,6-bisphosphate => D-Fructose 6-phosphate. D-Fructose 1,6-bisphosphate + H2O <=> D-Fructose 6-phosphate + Orthophosphate (R00762, EC 3.1.3.11). Catalysed by fructose-1,6-bisphosphatase I: fbp (Cj0840c).
D-Fructose 1,6-bisphosphate <=> D-Glyceraldehyde 3-phosphate. D-Fructose 1,6-bisphosphate <=> Glycerone phosphate + D-Glyceraldehyde 3-phosphate (R01068, EC 4.1.2.13). Catalysed by fructose-bisphosphate aldolase, class II: fba (Cj0597).
D-Glyceraldehyde 3-phosphate <=> Glycerone phosphate (R01015, EC 5.3.1.1). Catalysed by triosephosphate isomerase (TIM): tpiA (Cj1401c).
D-Fructose 1-phosphate <=> Glycerone phosphate + D-Glyceraldehyde (R02568, EC 4.1.2.13). Catalysed by fructose-bisphosphate aldolase, class II: fba.
D-Allose 6-phosphate <=> D-Allulose 6-phosphate (R09030, EC 5.3.1.6). Catalysed by ribose 5-phosphate isomerase B: rpiB (Cj0925).
2-Dehydro-3-deoxy-L-fuconate => (S)-Lactaldehyde. 2-Dehydro-3-deoxy-L-fuconate <=> Pyruvate + (S)-Lactaldehyde (R13181, EC 4.1.2.64). Catalysed by 2-dehydro-3-deoxy-L-fuconate aldolase: dapA (Cj0481).
beta-L-Fucopyranose => L-Fucono-1,5-lactone. beta-L-Fucopyranose + NADP+ <=> L-Fucono-1,5-lactone + NADPH + H+ (R13105, EC 1.1.1.435). Catalysed by L-fucose dehydrogenase: Cj0485.
